L-arginine biosynthesis in Methanoregula formicica SMSP

Class: Amino-acid biosynthesis. Proteins placed by automatic annotation (unreviewed entries).

Sub-pathway: L-ornithine and N-acetyl-L-glutamate from L-glutamate and N(2)-acetyl-L-ornithine (cyclic)
Step 1 of 1: glutamate N-acetyltransferase (EC 2.3.1.35). Genes: argJ (Metfor_0083, L0HDM3)
  N(2)-acetyl-L-ornithine + L-glutamate = N-acetyl-L-glutamate + L-ornithine [RHEA:15349]

Sub-pathway: N(2)-acetyl-L-ornithine from L-glutamate
Step 2 of 4: acetylglutamate kinase (EC 2.7.2.8). Genes: argB (Metfor_0082, L0HCZ7)
  N-acetyl-L-glutamate + ATP = N-acetyl-L-glutamyl 5-phosphate + ADP [RHEA:14629]
Step 3 of 4: N-acetyl-gamma-glutamyl-phosphate reductase (EC 1.2.1.38). Genes: argC (Metfor_0084, L0HB09)
  N-acetyl-L-glutamate 5-semialdehyde + phosphate + NADP(+) = N-acetyl-L-glutamyl 5-phosphate + NADPH + H(+) [RHEA:21588]

Sub-pathway: carbamoyl phosphate from bicarbonate
Step 1 of 1: carbamoyl-phosphate synthase (glutamine-hydrolyzing) (EC 6.3.5.5). Genes: carA (Metfor_2110, L0HEF1)
  hydrogencarbonate + L-glutamine + 2 ATP + H2O = carbamoyl phosphate + L-glutamate + 2 ADP + phosphate + 2 H(+) [RHEA:18633]
  L-glutamine + H2O = L-glutamate + NH4(+) [RHEA:15889]
Step 1 of 1: carbamoyl-phosphate synthase (glutamine-hydrolyzing) (EC 6.3.5.5); carbamoyl-phosphate synthase (ammonia) (EC 6.3.4.16). Genes: carB (Metfor_2111, L0HII4)
  hydrogencarbonate + L-glutamine + 2 ATP + H2O = carbamoyl phosphate + L-glutamate + 2 ADP + phosphate + 2 H(+) [RHEA:18633]
  hydrogencarbonate + NH4(+) + 2 ATP = carbamoyl phosphate + 2 ADP + phosphate + 2 H(+) [RHEA:18029]

Sub-pathway: L-arginine from L-ornithine and carbamoyl phosphate
Step 2 of 3: argininosuccinate synthase (EC 6.3.4.5). Genes: argG (Metfor_2113, L0HGI1)
  L-citrulline + L-aspartate + ATP = 2-(N(omega)-L-arginino)succinate + AMP + diphosphate + H(+) [RHEA:10932]
Step 3 of 3: argininosuccinate lyase (EC 4.3.2.1). Genes: argH (Metfor_2408, L0HHA4)
  2-(N(omega)-L-arginino)succinate = fumarate + L-arginine [RHEA:24020]
